# Glycosphingolipid biosynthesis - ganglio series - Acyrthosiphon pisum (pea aphid)
KEGG pathway api00604
Organism: Acyrthosiphon pisum (pea aphid) (Eukaryotes > Animals > Insects > other Insecta)
Genes are placed on KEGG's reference pathway by orthology. The organism may not use every step.
Class: Metabolism > Glycan biosynthesis and metabolism

## Reactions
  GM1 => GM2. GM1 + H2O <=> GM2 + D-Galactose (R06010, EC 3.2.1.23). Catalysed by beta-galactosidase: 100160040, 100162812, 100165440, 100166809, 100169081, 103310223.
  GM2 => GM3. GM2 + H2O <=> GM3 + N-Acetyl-D-galactosamine (R06004, EC 3.2.1.52). Catalysed by hexosaminidase: 100162104, 100163254, 100163544, 100167510, 100169353, 100572106.

## Other genes on the map
  100159262: acetyl-coenzyme A transporter 1 [K03372; EC 2.3.1.-]
  100159922: acetyl-coenzyme A transporter 1 [K03372; EC 2.3.1.-]
  100160845: acetyl-coenzyme A transporter 1 [K03372; EC 2.3.1.-]
  100161039: acetyl-coenzyme A transporter 1 [K03372; EC 2.3.1.-]
  100161308: acetyl-coenzyme A transporter 1 [K03372; EC 2.3.1.-]
  100161783: acetyl-coenzyme A transporter 1-like [K03372; EC 2.3.1.-]
  100162627: acetyl-coenzyme A transporter 1 [K03372; EC 2.3.1.-]
  100162947: acetyl-coenzyme A transporter 1-like isoform X1 [K03372; EC 2.3.1.-]
  100163065: acetyl-coenzyme A transporter 1 [K03372; EC 2.3.1.-]
  100163344: acetyl-coenzyme A transporter 1 [K03372; EC 2.3.1.-]
  100163610: acetyl-coenzyme A transporter 1 isoform X1 [K03372; EC 2.3.1.-]
  100164131: acetyl-coenzyme A transporter 1 isoform X2 [K03372; EC 2.3.1.-]
  100165404: acetyl-coenzyme A transporter 1 [K03372; EC 2.3.1.-]
  100166703: acetyl-coenzyme A transporter 1 isoform X1 [K03372; EC 2.3.1.-]
  100167181: acetyl-coenzyme A transporter 1-like isoform X1 [K03372; EC 2.3.1.-]
  100167419: acetyl-coenzyme A transporter 1 [K03372; EC 2.3.1.-]
  100167438: acetyl-coenzyme A transporter 1 [K03372; EC 2.3.1.-]
  100169490: acetyl-coenzyme A transporter 1 [K03372; EC 2.3.1.-]
  100169508: acetyl-coenzyme A transporter 1 [K03372; EC 2.3.1.-]
  100570897: acetyl-coenzyme A transporter 1-like [K03372; EC 2.3.1.-]
  100572445: acetyl-coenzyme A transporter 1-like [K03372; EC 2.3.1.-]
